A KEGG organism pathway
Organism: Frateuria edaphi (Prokaryotes > Bacteria > other Gammaproteobacteria > Frateuria)
Projected from a reference pathway through KEGG orthologs, so not all of it need apply to this organism.

## Reaction sequence 1
Step 1: L-Glutamate => gamma-L-Glutamyl-L-cysteine. ATP + L-Glutamate + L-Cysteine <=> ADP + Orthophosphate + gamma-L-Glutamyl-L-cysteine (R00894, EC 6.3.2.2). Catalysed by glutamate---cysteine ligase: LQ772_00705.
Step 2: gamma-L-Glutamyl-L-cysteine => Glutathione. ATP + gamma-L-Glutamyl-L-cysteine + Glycine <=> ADP + Orthophosphate + Glutathione (R00497, EC 6.3.2.3). Catalysed by glutathione synthase: gshB (LQ772_04265).

## Further reactions
NADPH + Glutathione disulfide => NADP+ + Glutathione. 2 Glutathione + NADP+ <=> Glutathione disulfide + NADPH + H+ (R00115, EC 1.8.1.7). Catalysed by glutathione reductase (NADPH): gorA (LQ772_10995).
Glutathione => Glutathione disulfide. Hydrogen peroxide + 2 Glutathione <=> Glutathione disulfide + 2 H2O (R00274, EC 1.11.1.9). Catalysed by glutathione peroxidase: LQ772_12235.
Glutathione => Cys-Gly + L-Glutamate. Glutathione + H2O <=> Cys-Gly + L-Glutamate (R00494, EC 3.4.19.13). Catalysed by gamma-glutamyltranspeptidase / glutathione hydrolase: ggt (LQ772_03245).
Cys-Gly => Glycine + L-Cysteine. Cys-Gly + H2O <=> L-Cysteine + Glycine (R00899, EC 3.4.11.1, 3.4.11.2). Catalysed by leucyl aminopeptidase: LQ772_02500, LQ772_14280; aminopeptidase N: pepN (LQ772_16280).
Glutathione + L-Amino acid => (5-L-Glutamyl)-L-amino acid + Cys-Gly. Glutathione + L-Amino acid <=> Cys-Gly + (5-L-Glutamyl)-L-amino acid (R01262, EC 2.3.2.2). Catalysed by gamma-glutamyltranspeptidase / glutathione hydrolase: ggt.
RX + Glutathione => R-S-Glutathione. RX + Glutathione <=> Halide + R-S-Glutathione (R03522, EC 2.5.1.18). Catalysed by glutathione S-transferase: LQ772_00450, LQ772_04355, LQ772_08205, gstA (LQ772_09705), LQ772_10200, LQ772_11085, LQ772_11265, LQ772_11450, LQ772_14225, LQ772_14705, LQ772_15760, LQ772_16725.
R-S-Glutathione => R-S-Cysteinylglycine + L-Glutamate. R-S-Glutathione + H2O <=> R-S-Cysteinylglycine + L-Glutamate (R03916, EC 2.3.2.2). Catalysed by gamma-glutamyltranspeptidase / glutathione hydrolase: ggt.
R-S-Cysteinylglycine => S-Substituted L-cysteine + Glycine. R-S-Cysteinylglycine + H2O <=> S-Substituted L-cysteine + Glycine (R04951, EC 3.4.11.1, 3.4.11.2). Catalysed by leucyl aminopeptidase: LQ772_02500, LQ772_14280; aminopeptidase N: pepN.
Glutathione => Glutathione disulfide. 2 Glutathione + ROOH <=> Glutathione disulfide + H2O + ROH (R12578, EC 1.11.1.27). Catalysed by glutaredoxin/glutathione-dependent peroxiredoxin: LQ772_09830.
NADP+ => NADPH. Isocitrate + NADP+ <=> 2-Oxoglutarate + CO2 + NADPH + H+ (R00267, EC 1.1.1.42). Catalysed by isocitrate dehydrogenase: LQ772_15615.
NADP+ => NADPH. 6-Phospho-D-gluconate + NADP+ <=> D-Ribulose 5-phosphate + CO2 + NADPH + H+ (R01528, EC 1.1.1.44). Catalysed by 6-phosphogluconate dehydrogenase: gndA (LQ772_15405).
NADP+ => NADPH. beta-D-Glucose 6-phosphate + NADP+ <=> D-Glucono-1,5-lactone 6-phosphate + NADPH + H+ (R02736, EC 1.1.1.363, 1.1.1.49). Catalysed by glucose-6-phosphate 1-dehydrogenase: zwf (LQ772_17150).
Putrescine => Spermidine. S-Adenosylmethioninamine + Putrescine <=> 5'-Methylthioadenosine + Spermidine (R01920, EC 2.5.1.16). Catalysed by spermidine synthase: speE (LQ772_16465).
Cadaverine => Aminopropylcadaverine. S-Adenosylmethioninamine + Cadaverine <=> 5'-Methylthioadenosine + Aminopropylcadaverine (R08359, EC 2.5.1.16). Catalysed by spermidine synthase: speE.

## Compounds on the reference map, across all species
NADPH; NADP+; Acetyl-CoA; L-Glutamate; Glycine; Glutathione; Ascorbate; L-Ornithine; L-Cysteine; Glutathione disulfide; Putrescine; L-Amino acid; Spermidine; gamma-L-Glutamyl-L-cysteine; Spermine; RX; Cys-Gly; Cadaverine; 5-Oxoproline; Trypanothione; R-S-Glutathione; Trypanothione disulfide; Bis-gamma-glutamylcystine; (5-L-Glutamyl)-L-amino acid; Dehydroascorbate; S-Substituted L-cysteine; S-Substituted N-acetyl-L-cysteine; R-S-Cysteinylglycine; Glutathionylspermidine; Glutathionylspermine; Bis(glutathionyl)spermine; Bis(glutathionyl)spermine disulfide; Aminopropylcadaverine; Glutathionylaminopropylcadaverine; Homotrypanothione; Homotrypanothione disulfide; Tryparedoxin; Tryparedoxin disulfide

The pathway described above: Glutathione metabolism - Frateuria edaphi
KEGG pathway fed00480
Class: Metabolism > Metabolism of other amino acids

## Modules complete in this genome
Glutathione biosynthesis, glutamate => glutathione (M00118)

## Related pathways
Arginine biosynthesis; Alanine, aspartate and glutamate metabolism; Cysteine and methionine metabolism; Taurine and hypotaurine metabolism; Cyanoamino acid metabolism
